Glycerophospholipid metabolism in Nonomuraea polychroma

Class: Membrane lipid metabolism. Proteins placed by automatic annotation (unreviewed entries).

Member: glycerol-3-phosphate dehydrogenase [NAD(P)(+)] (EC 1.1.1.94); glycerol-3-phosphate dehydrogenase (NAD(+)) (EC 1.1.1.8). Genes: gpsA (EDD27_6966, A0A438MEL4)
  sn-glycerol 3-phosphate + NAD(+) = dihydroxyacetone phosphate + NADH + H(+) [RHEA:11092]
  sn-glycerol 3-phosphate + NADP(+) = dihydroxyacetone phosphate + NADPH + H(+) [RHEA:11096]
